Regulon: augustus_masked-scaffold00651-abinit-gene-0.11 targets (part 1 of 4)
Species: Castanea mollissima
Database: PlantRegMap

Genes with the motif in their promoter (4713):
g59790, maker-scaffold00032-augustus-gene-1.45, snap_masked-scaffold00092-abinit-gene-0.28, g44115, g36456, snap_masked-scaffold01132-abinit-gene-0.19, g51887, maker-scaffold20749-augustus-gene-0.1, maker-scaffold13653-snap-gene-0.7, maker-scaffold03231-augustus-gene-0.20, g48677, g71463, maker-scaffold29906-snap-gene-0.4, g33709, augustus_masked-scaffold04061-abinit-gene-0.3, g15894, g67596, g25381, g31596, g78971, maker-scaffold16269-augustus-gene-0.3, maker-scaffold01175-augustus-gene-0.31, maker-scaffold11787-augustus-gene-0.5, maker-scaffold07758-augustus-gene-0.10, augustus_masked-scaffold04948-abinit-gene-0.0,
g24656, g58401, g29601, snap_masked-scaffold00059-abinit-gene-1.19, g37458, maker-scaffold05862-augustus-gene-0.9, g52710, augustus_masked-scaffold06095-abinit-gene-0.0, g80202, g31331, g69118, g47115, g79759, maker-scaffold02417-snap-gene-0.22, maker-scaffold00324-augustus-gene-1.17, augustus_masked-scaffold07564-abinit-gene-0.2, augustus_masked-scaffold01582-abinit-gene-0.11, snap_masked-scaffold21455-abinit-gene-0.4, g9725, maker-scaffold13949-snap-gene-0.5, g36957, maker-scaffold13421-snap-gene-0.5, augustus_masked-scaffold05616-abinit-gene-0.0, g72525, g15329,
g77199, g11468, maker-scaffold13124-snap-gene-0.8, g69186, g8581, maker-scaffold11138-snap-gene-0.13, g59396, g59494, g3491, maker-scaffold01411-augustus-gene-0.48, maker-scaffold06262-snap-gene-0.16, maker-scaffold04448-augustus-gene-0.11, g5418, g44678, g6156, g4373, g20623, augustus_masked-scaffold01494-abinit-gene-0.0, g78220, g12587, maker-scaffold13835-augustus-gene-0.3, augustus_masked-scaffold00633-abinit-gene-0.3, g35504, g12197, maker-scaffold26399-augustus-gene-0.2,
g57230, maker-scaffold03701-snap-gene-0.13, g13509, g67378, maker-scaffold16194-snap-gene-0.4, g46277, snap_masked-scaffold25781-abinit-gene-0.1, g64853, g19808, g52809, g63964, augustus_masked-scaffold01707-abinit-gene-0.10, g1806, augustus_masked-scaffold06241-abinit-gene-0.3, maker-scaffold26054-augustus-gene-0.3, g10085, augustus_masked-scaffold09551-abinit-gene-0.1, augustus_masked-scaffold40186-abinit-gene-0.1, augustus_masked-scaffold17560-abinit-gene-0.0, g67893, maker-scaffold04577-snap-gene-0.13, g25289, g35995, g5241, maker-scaffold04428-snap-gene-0.18,
maker-scaffold01317-snap-gene-0.35, g55692, augustus_masked-scaffold03454-abinit-gene-0.5, g10549, g45237, maker-scaffold12914-snap-gene-0.9, g4025, g48600, maker-scaffold01186-snap-gene-0.43, g8172, maker-scaffold11331-snap-gene-0.13, g45966, augustus_masked-scaffold02772-abinit-gene-0.2, g43597, g40791, g62665, g62405, snap_masked-scaffold01186-abinit-gene-0.22, maker-scaffold04404-snap-gene-0.16, maker-scaffold05125-augustus-gene-0.13, augustus_masked-scaffold11846-abinit-gene-0.0, g72012, g49369, maker-scaffold06160-augustus-gene-0.16, augustus_masked-scaffold00529-abinit-gene-0.7,
maker-scaffold03031-snap-gene-0.22, g5095, g7494, augustus_masked-scaffold06755-abinit-gene-0.0, maker-scaffold08339-snap-gene-0.7, maker-scaffold01014-augustus-gene-0.38, maker-scaffold01547-augustus-gene-0.28, g48062, g20297, maker-scaffold03013-snap-gene-0.23, g42871, g63258, g26425, augustus_masked-scaffold03112-abinit-gene-0.0, g12134, g13183, maker-scaffold04980-augustus-gene-0.6, maker-scaffold06221-augustus-gene-0.6, g74354, g64691, g13045, g8853, augustus_masked-scaffold06239-abinit-gene-0.0, g11378, g3873,
maker-scaffold01037-augustus-gene-0.41, g37333, snap_masked-scaffold13820-abinit-gene-0.2, g70041, maker-scaffold04782-augustus-gene-0.18, g31224, snap_masked-scaffold11236-abinit-gene-0.3, maker-scaffold00590-snap-gene-0.39, g39904, augustus_masked-scaffold06169-abinit-gene-0.4, maker-scaffold08347-augustus-gene-0.10, g47123, g56654, augustus_masked-scaffold02667-abinit-gene-0.3, snap_masked-scaffold12555-abinit-gene-0.1, g15805, g63885, g28089, snap_masked-scaffold00708-abinit-gene-0.32, maker-scaffold30682-augustus-gene-0.2, g11643, g71908, g44689, g32701, augustus_masked-scaffold09572-abinit-gene-0.0,
maker-scaffold06075-snap-gene-0.8, g49600, g28634, g78045, maker-scaffold00458-snap-gene-0.44, g43395, g68326, maker-scaffold19943-snap-gene-0.5, g69806, maker-scaffold01110-augustus-gene-0.32, g30750, augustus_masked-scaffold05735-abinit-gene-0.1, g30020, g67876, g23486, g62334, g3871, maker-scaffold04625-augustus-gene-0.19, g2570, g28905, g36656, maker-scaffold10876-augustus-gene-0.7, augustus_masked-scaffold06383-abinit-gene-0.0, g59415, g16350,
g20564, g16476, maker-scaffold28754-snap-gene-0.3, g22129, maker-scaffold00894-augustus-gene-0.32, g44670, augustus_masked-scaffold07233-abinit-gene-0.0, g15494, maker-scaffold01394-augustus-gene-0.30, g6645, g29606, g46250, g73777, maker-scaffold04680-snap-gene-0.23, augustus_masked-scaffold02151-abinit-gene-0.6, augustus_masked-scaffold02552-abinit-gene-0.0, augustus_masked-scaffold00714-abinit-gene-0.10, augustus_masked-scaffold01436-abinit-gene-0.10, g55661, g52214, g9887, maker-scaffold01106-snap-gene-0.48, g20862, snap_masked-scaffold01110-abinit-gene-0.29, g48699,
g10337, g65567, maker-scaffold02707-augustus-gene-0.21, maker-scaffold03380-augustus-gene-0.16, augustus_masked-scaffold12334-abinit-gene-0.0, g16211, snap_masked-scaffold03976-abinit-gene-0.15, g46232, g7838, g39939, g35047, snap_masked-scaffold06870-abinit-gene-0.9, g2341, maker-scaffold00844-augustus-gene-0.27, g46573, g49956, maker-scaffold10680-snap-gene-0.8, g50971, snap_masked-scaffold01307-abinit-gene-0.17, g31367, g50643, g62306, g47890, g45286, augustus_masked-scaffold03599-abinit-gene-0.3,
maker-scaffold04414-snap-gene-0.27, g8247, g17288, g31428, g14799, g43109, g34157, g58128, g55879, g35308, snap_masked-scaffold03377-abinit-gene-0.16, maker-scaffold03865-augustus-gene-0.14, maker-scaffold06229-augustus-gene-0.22, g15278, maker-scaffold13237-augustus-gene-0.4, g21333, g62800, g75709, maker-scaffold01095-snap-gene-0.43, maker-scaffold06302-augustus-gene-0.12, g23989, g57383, g70260, g53422, g70383,
g8894, g55020, g64766, maker-scaffold00508-augustus-gene-0.33, snap_masked-scaffold20768-abinit-gene-0.1, maker-scaffold03235-snap-gene-0.29, g76999, g70286, g35365, g70259, snap_masked-scaffold02380-abinit-gene-0.20, g623, g1976, g33128, g6547, g12395, augustus_masked-scaffold06436-abinit-gene-0.1, augustus_masked-scaffold05058-abinit-gene-0.7, snap_masked-scaffold15834-abinit-gene-0.2, augustus_masked-scaffold01293-abinit-gene-0.1, g37868, g23534, augustus_masked-scaffold05386-abinit-gene-0.2, maker-scaffold05096-snap-gene-0.12, g36236,
g34070, maker-scaffold07839-augustus-gene-0.6, g19797, g17939, g66952, g54105, maker-scaffold37311-augustus-gene-0.2, augustus_masked-scaffold03181-abinit-gene-0.7, g8047, augustus_masked-scaffold03300-abinit-gene-0.5, g47413, g74956, snap_masked-scaffold08253-abinit-gene-0.10, g40971, g72017, maker-scaffold01264-augustus-gene-0.51, snap_masked-scaffold03659-abinit-gene-0.16, augustus_masked-scaffold01501-abinit-gene-0.5, maker-scaffold00526-augustus-gene-1.4, g59818, g68869, g48588, g28229, augustus_masked-scaffold15656-abinit-gene-0.0, augustus_masked-scaffold05793-abinit-gene-0.4,
maker-scaffold00737-snap-gene-0.40, g10660, g56431, g5082, augustus_masked-scaffold03419-abinit-gene-0.5, g38986, g17152, g19285, g45018, maker-scaffold08111-snap-gene-0.10, maker-scaffold40854-augustus-gene-0.2, g51890, maker-scaffold04519-snap-gene-0.18, g11685, snap_masked-scaffold12475-abinit-gene-0.2, g65473, augustus_masked-scaffold09566-abinit-gene-0.1, g11003, maker-scaffold22799-snap-gene-0.7, g14473, maker-scaffold03659-augustus-gene-0.18, g1844, g20005, g45933, snap_masked-scaffold20888-abinit-gene-0.3,
g33891, augustus_masked-scaffold12998-abinit-gene-0.3, augustus_masked-scaffold00896-abinit-gene-0.3, maker-scaffold03485-augustus-gene-0.16, maker-scaffold00526-snap-gene-0.43, g31333, augustus_masked-scaffold03544-abinit-gene-0.6, g63986, g18967, g53287, g12857, g7645, g28718, maker-scaffold06716-augustus-gene-0.9, g62037, augustus_masked-scaffold02752-abinit-gene-0.6, maker-scaffold03426-snap-gene-0.31, g30273, g5846, g15264, g70435, g9066, g55408, maker-scaffold04196-augustus-gene-0.12, g49542,
g7762, g21284, g71246, g68705, g55307, g20566, maker-scaffold06396-snap-gene-0.14, g16128, g2578, augustus_masked-scaffold03517-abinit-gene-0.9, maker-scaffold07014-snap-gene-0.9, g33387, maker-scaffold03296-snap-gene-0.19, augustus_masked-scaffold05355-abinit-gene-0.0, g51431, augustus_masked-scaffold01355-abinit-gene-0.8, maker-scaffold03482-augustus-gene-0.13, g14637, maker-scaffold16485-augustus-gene-0.6, g24045, g5340, g7997, maker-scaffold05473-snap-gene-0.16, maker-scaffold02027-snap-gene-0.42, snap_masked-scaffold02054-abinit-gene-0.24,
augustus_masked-scaffold10917-abinit-gene-0.1, g69466, g51158, g51966, maker-scaffold06215-snap-gene-0.14, g15707, g57816, g1426, g49722, maker-scaffold01669-snap-gene-0.28, g69770, augustus_masked-scaffold15460-abinit-gene-0.1, g12829, g78125, g65613, snap_masked-scaffold06095-abinit-gene-0.5, augustus_masked-scaffold22073-abinit-gene-0.1, g54559, g34364, g66828, g64499, g10514, g74666, g37247, g36713,
g63061, maker-scaffold10758-snap-gene-0.12, g25763, g76549, g29355, g11504, g67539, g51282, g5845, maker-scaffold07835-snap-gene-0.14, maker-scaffold05730-snap-gene-0.20, g29346, g64486, g75738, snap_masked-scaffold00787-abinit-gene-0.17, g29237, g73274, g9641, g18224, g80245, augustus_masked-scaffold00114-abinit-gene-1.1, maker-scaffold04241-snap-gene-0.21, g38788, augustus_masked-scaffold09978-abinit-gene-0.2, maker-scaffold01277-augustus-gene-0.21,
maker-scaffold00275-augustus-gene-0.35, snap_masked-scaffold09775-abinit-gene-0.6, g20363, maker-scaffold07307-snap-gene-0.13, maker-scaffold04950-augustus-gene-0.16, g43905, maker-scaffold01566-augustus-gene-0.24, snap_masked-scaffold06372-abinit-gene-0.8, g20268, augustus_masked-scaffold02907-abinit-gene-0.9, maker-scaffold28527-snap-gene-0.3, maker-scaffold07723-augustus-gene-0.7, augustus_masked-scaffold00363-abinit-gene-0.7, maker-scaffold25241-augustus-gene-0.3, g45448, maker-scaffold03666-augustus-gene-0.15, maker-scaffold26653-snap-gene-0.0, maker-scaffold00237-snap-gene-0.41, g47306, snap_masked-scaffold30393-abinit-gene-0.1, maker-scaffold01638-snap-gene-0.35, augustus_masked-scaffold06372-abinit-gene-0.0, g22478, g10993, maker-scaffold01162-snap-gene-0.30,
g53679, maker-scaffold21266-snap-gene-0.6, g13448, g6326, g69795, maker-scaffold00993-snap-gene-0.59, g1614, g63572, g61901, g68324, maker-scaffold01894-snap-gene-0.20, g1682, g80053, maker-scaffold07478-augustus-gene-0.12, g23590, g41314, g53261, g20817, augustus_masked-scaffold00673-abinit-gene-0.10, g54640, g706, maker-scaffold03715-snap-gene-0.15, g56377, g48214, g46178,
maker-scaffold00938-snap-gene-0.39, g16773, g68813, g18569, maker-scaffold12923-snap-gene-0.12, augustus_masked-scaffold09988-abinit-gene-0.0, g480, maker-scaffold02350-augustus-gene-0.22, g14965, maker-scaffold06241-snap-gene-0.12, g20002, maker-scaffold10920-snap-gene-0.12, snap_masked-scaffold09996-abinit-gene-0.4, g21989, maker-scaffold12445-snap-gene-0.11, g23484, g77156, g38292, g42986, augustus_masked-scaffold06109-abinit-gene-0.1, g43279, g62551, maker-scaffold03551-augustus-gene-0.11, maker-scaffold02141-augustus-gene-0.25, g23359,
maker-scaffold02380-augustus-gene-0.30, g8541, g7618, maker-scaffold00984-snap-gene-0.43, g31755, g57990, g46770, maker-scaffold04397-augustus-gene-0.20, g48771, g20907, maker-scaffold07358-augustus-gene-0.16, g35485, g5968, g21281, g11515, g31422, g20150, g32518, augustus_masked-scaffold01035-abinit-gene-0.4, maker-scaffold04774-augustus-gene-0.9, g55143, g15075, augustus_masked-scaffold25567-abinit-gene-0.0, maker-scaffold00121-snap-gene-0.27, g29882,
snap_masked-scaffold11759-abinit-gene-0.4, snap_masked-scaffold01464-abinit-gene-0.15, g34976, maker-scaffold16199-augustus-gene-0.6, g18711, maker-scaffold08553-snap-gene-0.14, g40802, g74848, maker-scaffold27735-snap-gene-0.3, g2101, g46364, maker-scaffold13126-augustus-gene-0.3, maker-scaffold30158-snap-gene-0.2, g47778, g64803, g49007, g13616, augustus_masked-scaffold01534-abinit-gene-0.2, g16815, g55360, g10651, maker-scaffold04308-augustus-gene-0.16, g67914, g8177, g2666,
augustus_masked-scaffold16284-abinit-gene-0.0, maker-scaffold34382-augustus-gene-0.2, g17791, maker-scaffold13736-augustus-gene-0.6, augustus_masked-scaffold37032-abinit-gene-0.0, g13085, g3902, maker-scaffold16445-augustus-gene-0.1, g43983, maker-scaffold00601-augustus-gene-0.24, g22214, maker-scaffold10003-augustus-gene-0.13, augustus_masked-scaffold00217-abinit-gene-0.9, maker-scaffold04415-augustus-gene-0.13, g50598, g33247, g47238, maker-scaffold08542-augustus-gene-0.15, g53087, maker-scaffold20972-snap-gene-0.11, maker-scaffold00863-snap-gene-0.35, g30710, g72465, g12532, g60575,
maker-scaffold10518-snap-gene-0.12, g17046, g40491, augustus_masked-scaffold03502-abinit-gene-0.9, g60301, g63212, g2560, g65139, g30140, g72927, maker-scaffold05269-snap-gene-0.15, g77655, maker-scaffold17066-augustus-gene-0.2, g15941, g51461, g65513, maker-scaffold12466-snap-gene-0.4, g14586, snap_masked-scaffold01602-abinit-gene-0.13, g66998, g31423, augustus_masked-scaffold22753-abinit-gene-0.1, g17884, g32848, augustus_masked-scaffold04433-abinit-gene-0.4,
g51434, snap_masked-scaffold14108-abinit-gene-0.6, maker-scaffold00895-augustus-gene-0.32, g37983, g4580, g12176, maker-scaffold10646-snap-gene-0.11, g49128, g54523, g35488, g3446, maker-scaffold11273-snap-gene-0.7, g30728, maker-scaffold13334-snap-gene-0.6, maker-scaffold01469-snap-gene-0.37, maker-scaffold02068-augustus-gene-0.15, maker-scaffold00824-augustus-gene-0.20, g13672, g12442, g42930, maker-scaffold04026-snap-gene-0.15, g42600, g59157, g30332, maker-scaffold02277-augustus-gene-0.8,
maker-scaffold00101-augustus-gene-0.32, g70901, maker-scaffold01703-augustus-gene-0.36, g59330, g9131, g15143, g27039, g3550, maker-scaffold05381-snap-gene-0.14, maker-scaffold01349-snap-gene-0.41, augustus_masked-scaffold04062-abinit-gene-0.5, g52025, g32697, augustus_masked-scaffold03794-abinit-gene-0.0, g20552, g34516, g48988, augustus_masked-scaffold02741-abinit-gene-0.8, g20245, g72576, augustus_masked-scaffold06704-abinit-gene-0.2, g75394, snap_masked-scaffold12781-abinit-gene-0.3, snap_masked-scaffold15802-abinit-gene-0.2, maker-scaffold01859-augustus-gene-0.27,
maker-scaffold02715-snap-gene-0.23, maker-scaffold02875-snap-gene-0.24, g17399, augustus_masked-scaffold00438-abinit-gene-1.2, augustus_masked-scaffold33950-abinit-gene-0.0, g24771, maker-scaffold02005-snap-gene-0.27, g73713, g66026, maker-scaffold02583-augustus-gene-0.30, augustus_masked-scaffold08389-abinit-gene-0.5, maker-scaffold00725-snap-gene-0.47, g13162, g39324, g7195, g12101, g17694, augustus_masked-scaffold05477-abinit-gene-0.5, g552, g76524, g70196, snap_masked-scaffold06300-abinit-gene-0.14, maker-scaffold00249-augustus-gene-0.30, g42387, g56320,
g21860, augustus_masked-scaffold13315-abinit-gene-0.1, g13596, g32024, g5529, maker-scaffold19254-augustus-gene-0.5, maker-scaffold09322-augustus-gene-0.13, augustus_masked-scaffold14117-abinit-gene-0.3, maker-scaffold08657-augustus-gene-0.11, g9572, augustus_masked-scaffold00930-abinit-gene-0.13, g13465, snap_masked-scaffold10109-abinit-gene-0.5, augustus_masked-scaffold00606-abinit-gene-0.17, augustus_masked-scaffold00022-abinit-gene-1.0, g44618, augustus_masked-scaffold05690-abinit-gene-0.1, snap_masked-scaffold06152-abinit-gene-0.13, g9959, augustus_masked-scaffold23202-abinit-gene-0.0, augustus_masked-scaffold00891-abinit-gene-0.9, g44609, g45161, g19733, g15483,
g6147, g66251, maker-scaffold07994-snap-gene-0.18, g41971, g5570, g26540, g9249, maker-scaffold22709-augustus-gene-0.1, snap_masked-scaffold02486-abinit-gene-0.18, g18111, augustus_masked-scaffold27205-abinit-gene-0.1, g5732, g54688, maker-scaffold12445-snap-gene-0.14, snap_masked-scaffold29646-abinit-gene-0.1, g13953, g12555, g8601, g40884, g55236, g63473, g64479, maker-scaffold01341-snap-gene-0.46, maker-scaffold02834-augustus-gene-0.20, augustus_masked-scaffold05358-abinit-gene-0.3,
augustus_masked-scaffold00717-abinit-gene-0.11, g47264, maker-scaffold13807-snap-gene-0.7, g23802, g26641, maker-scaffold01214-augustus-gene-0.37, g5344, g38703, g27695, g56443, g70028, maker-scaffold00456-snap-gene-1.10, g9927, maker-scaffold03452-augustus-gene-0.10, g76112, g6333, g71213, g4773, augustus_masked-scaffold13824-abinit-gene-0.1, g21326, g27342, augustus_masked-scaffold01385-abinit-gene-0.1, maker-scaffold18383-snap-gene-0.4, g26660, maker-scaffold14184-snap-gene-0.3,
g75092, snap_masked-scaffold01255-abinit-gene-0.14, g24815, maker-scaffold19481-snap-gene-0.5, g63200, maker-scaffold01576-snap-gene-0.33, g36830, g57204, g992, g12454, g40142, g42668, g49066, augustus_masked-scaffold01346-abinit-gene-0.4, g29532, g61332, g11867, snap_masked-scaffold00157-abinit-gene-0.30, g49415, augustus_masked-scaffold00586-abinit-gene-0.4, g53951, snap_masked-scaffold01215-abinit-gene-0.30, g27338, g38756, g67521,
g77001, augustus_masked-scaffold07160-abinit-gene-0.2, g1447, maker-scaffold00907-augustus-gene-0.43, g21488, g72711, g53725, g9360, g41433, g5072, g51471, maker-scaffold08149-augustus-gene-0.6, g24810, g20774, snap_masked-scaffold10637-abinit-gene-0.4, g42555, g3804, g28721, snap_masked-scaffold39396-abinit-gene-0.2, g14782, augustus_masked-scaffold08962-abinit-gene-0.1, g14724, g11529, g40885, maker-scaffold03600-snap-gene-0.18,
maker-scaffold05628-snap-gene-0.17, g45645, g11609, augustus_masked-scaffold07205-abinit-gene-0.0, maker-scaffold09684-snap-gene-0.7, g22071, maker-scaffold04595-augustus-gene-0.20, g12877, g42481, g22713, snap_masked-scaffold12063-abinit-gene-0.6, g72113, g1221, g33855, g2051, g40478, g33829, g60832, snap_masked-scaffold05825-abinit-gene-0.13, maker-scaffold04762-augustus-gene-0.18, g686, g45404, g54873, g21937, maker-scaffold00495-augustus-gene-1.9,
g56978, maker-scaffold01849-augustus-gene-0.30, g21797, g12385, maker-scaffold11278-snap-gene-0.7, augustus_masked-scaffold15079-abinit-gene-0.2, g61231, g48320, g45233, g37063, g1507, snap_masked-scaffold04229-abinit-gene-0.5, g62964, g72907, g22805, maker-scaffold22996-augustus-gene-0.4, g1481, g43557, maker-scaffold06679-snap-gene-0.18, g7537, snap_masked-scaffold06916-abinit-gene-0.5, g30511, g43552, maker-scaffold21625-snap-gene-0.5, g59517,
g52208, maker-scaffold00305-augustus-gene-0.33, g21197, g1819, g35622, maker-scaffold01877-snap-gene-0.19, maker-scaffold02026-augustus-gene-0.21, maker-scaffold01185-augustus-gene-0.30, maker-scaffold11022-snap-gene-0.11, g50563, g75978, maker-scaffold06450-augustus-gene-0.16, maker-scaffold01773-augustus-gene-0.25, g1305, augustus_masked-scaffold02350-abinit-gene-0.0, g13397, maker-scaffold06681-snap-gene-0.11, snap_masked-scaffold06229-abinit-gene-0.8, g33933, g34555, maker-scaffold07591-augustus-gene-0.7, maker-scaffold30766-snap-gene-0.3, maker-scaffold02763-snap-gene-0.19, g64770, g34577,
g13909, maker-scaffold00465-augustus-gene-0.32, g45685, g2503, augustus_masked-scaffold02857-abinit-gene-0.2, g5943, g43329, g54157, g13874, g48487, g55989, g54736, g33971, maker-scaffold10004-snap-gene-0.11, snap_masked-scaffold01729-abinit-gene-0.28, g2150, g40539, g31919, g70226, g40136, snap_masked-scaffold21379-abinit-gene-0.5, g36202, snap_masked-scaffold06833-abinit-gene-0.5, g11021, g76591,
augustus_masked-scaffold00575-abinit-gene-0.0, g444, g37703, maker-scaffold10131-snap-gene-0.9, g65806, maker-scaffold04983-snap-gene-0.23, g5617, augustus_masked-scaffold14943-abinit-gene-0.0, maker-scaffold02626-augustus-gene-0.19, g13801, g58554, g37138, g58018, maker-scaffold00132-augustus-gene-1.24, maker-scaffold19094-snap-gene-0.7, g20884, g26808, augustus_masked-scaffold00955-abinit-gene-0.2, g8660, maker-scaffold00535-augustus-gene-0.30, g62677, g31274, g68726, g45467, g22639,
g46147, g58967, maker-scaffold01609-augustus-gene-0.37, g31335, g14657, augustus_masked-scaffold23253-abinit-gene-0.1, g1248, g27344, g27211, augustus_masked-scaffold16034-abinit-gene-0.1, augustus_masked-scaffold03941-abinit-gene-0.8, g13391, g17963, g75154, g39485, maker-scaffold10592-augustus-gene-0.8, g69038, augustus_masked-scaffold00283-abinit-gene-1.3, g61018, g41100, maker-scaffold03404-snap-gene-0.34, g5463, maker-scaffold00620-snap-gene-0.46, augustus_masked-scaffold04832-abinit-gene-0.2, g18633,
g30963, g53081, g39526, maker-scaffold06293-snap-gene-0.11, g71162, maker-scaffold11088-snap-gene-0.7, g45657, g64685, g22303, augustus_masked-scaffold16105-abinit-gene-0.0, augustus_masked-scaffold23109-abinit-gene-0.1, g32930, augustus_masked-scaffold17619-abinit-gene-0.0, maker-scaffold04531-augustus-gene-0.23, g6023, g32144, g33633, g13228, g16316, augustus_masked-scaffold05692-abinit-gene-0.4, g66104, augustus_masked-scaffold09911-abinit-gene-0.0, maker-scaffold01178-augustus-gene-0.35, augustus_masked-scaffold25744-abinit-gene-0.0, g7696,
g1282, g72421, g45956, augustus_masked-scaffold07955-abinit-gene-0.1, g57088, g24373, g72301, g24701, maker-scaffold39748-augustus-gene-0.2, g18262, maker-scaffold04020-augustus-gene-0.25, snap_masked-scaffold05752-abinit-gene-0.10, g3431, maker-scaffold00236-snap-gene-0.29, g68202, g59121, augustus_masked-scaffold00443-abinit-gene-0.5, g78392, g58192, g5163, maker-scaffold04127-augustus-gene-0.9, g36312, maker-scaffold25073-augustus-gene-0.2, maker-scaffold00069-snap-gene-1.75, g50284,
g29255, maker-scaffold11152-augustus-gene-0.11, g67347, augustus_masked-scaffold34783-abinit-gene-0.0, g6403, g69693, maker-scaffold09565-augustus-gene-0.6, g18709, g21763, g41764, g18544, g64752, maker-scaffold04461-snap-gene-0.26, g40937, maker-scaffold14418-snap-gene-0.5, g21846, augustus_masked-scaffold18289-abinit-gene-0.0, g13955, maker-scaffold11803-augustus-gene-0.7, maker-scaffold01331-snap-gene-0.36, g73901, g37945, g33523, g68986, augustus_masked-scaffold07604-abinit-gene-0.0,
g54730, augustus_masked-scaffold06433-abinit-gene-0.3, g48769, g54208, maker-scaffold20325-snap-gene-0.3, snap_masked-scaffold05044-abinit-gene-0.14, maker-scaffold03241-augustus-gene-0.19, g10109, maker-scaffold05424-augustus-gene-0.11, maker-scaffold00807-snap-gene-0.30, g9069, augustus_masked-scaffold02044-abinit-gene-0.9, g51050, g31997, maker-scaffold07559-snap-gene-0.17, augustus_masked-scaffold01181-abinit-gene-0.7, g49289, g17585, g28882, augustus_masked-scaffold07008-abinit-gene-0.1, g45411, g72027, g607, augustus_masked-scaffold00446-abinit-gene-0.0, g2270,
maker-scaffold05996-augustus-gene-0.4, g71905, g59752, g55771, g21900, g61814, g32302, g19941, g68127, maker-scaffold07242-snap-gene-0.8, g60857, maker-scaffold12150-snap-gene-0.9, g78589, g16188, g35342, g42808, g72394, maker-scaffold00234-snap-gene-0.30, g67518, g35309, maker-scaffold00574-augustus-gene-0.30, maker-scaffold12368-snap-gene-0.5, g59763, g55497, g24023,
g23257, g21832, augustus_masked-scaffold06033-abinit-gene-0.0, maker-scaffold00135-snap-gene-1.37, g48934, g27505, g75613, maker-scaffold00780-snap-gene-0.45, maker-scaffold00140-augustus-gene-0.33, maker-scaffold08064-augustus-gene-0.13, g66555, g14203, g22416, g4512, maker-scaffold01812-snap-gene-0.40, g52146, g737, g76597, g17012, g48434, maker-scaffold06318-snap-gene-0.15, snap_masked-scaffold01737-abinit-gene-0.23, maker-scaffold10700-augustus-gene-0.4, g16349, snap_masked-scaffold01662-abinit-gene-0.10,
augustus_masked-scaffold07125-abinit-gene-0.1, g41737, g65040, augustus_masked-scaffold01650-abinit-gene-0.4, maker-scaffold17614-augustus-gene-0.4, g33965, g28187, g12845, g63510, maker-scaffold23229-augustus-gene-0.1, augustus_masked-scaffold20672-abinit-gene-0.0, augustus_masked-scaffold07818-abinit-gene-0.6, g28026, g37785, g73962, g41318, g11927, g23, g58484, maker-scaffold06104-snap-gene-0.17, maker-scaffold27315-augustus-gene-0.6, g14002, g67259, g22182, g16772
